Chlorella Ohadii GEM (fayazsoleymani/c_ohadii_GEM): noradrenaline and adrenaline degradation
Organism: Chlorella ohadii
6 reactions and 14 genes.

reaction | equation | compartment | EC | gene rule | PMID
noradrenaline oxidase | (R)-noradrenaline + oxygen + H2O => ammonium + 3,4-dihydroxyphenylglycolaldehyde + hydrogen peroxide | cytoplasm | 1.4.3.4 | KAI7841213.1 or KAI7837241.1 or KAI7838052.1 or KAI7838053.1 or KAI7839402.1 or KAI7842303.1 or KAI7842911.1 or KAI7845494.1 or KAI7846465.1 | -
3,4-dihydroxyphenylglycolaldehyde dehydrogenase | 3,4-dihydroxyphenylglycolaldehyde + NAD+ + H2O => 3,4-dihydroxymandelate + NADH + 2 H+ | cytoplasm | 1.2.1.3 | KAI7843054.1 or KAI7845087.1 | -
3,4-dihydroxyphenylglycolaldehyde reductase | 3,4-dihydroxyphenylglycolaldehyde + NADH + H+ => 3,4-dihydroxyphenylglycol + NAD+ | cytoplasm | 1.1.1.1 | KAI7836929.1 or KAI7843832.1 or KAI7843314.1 | -
normetanephrine oxidase | normetanephrine + oxygen + H2O => ammonium + 3-methoxy-4-hydroxyphenylglycolaldehyde + hydrogen peroxide | cytoplasm | 1.4.3.4 | KAI7841213.1 or KAI7837241.1 or KAI7838052.1 or KAI7838053.1 or KAI7839402.1 or KAI7842303.1 or KAI7842911.1 or KAI7845494.1 or KAI7846465.1 | -
adrenaline oxidase_mitochondrion | H2O + oxygen + (R)-adrenaline => hydrogen peroxide + 3,4-dihydroxyphenylglycolaldehyde + methylamine | mitochondrion | 1.4.3.4 | KAI7841213.1 or KAI7837241.1 or KAI7838052.1 or KAI7838053.1 or KAI7839402.1 or KAI7842303.1 or KAI7842911.1 or KAI7845494.1 or KAI7846465.1 | -
metanephrine oxidase_mitochondrion | H2O + oxygen + metanephrine => hydrogen peroxide + methylamine + 3-methoxy-4-hydroxyphenylglycolaldehyde | mitochondrion | 1.4.3.4 | KAI7841213.1 or KAI7837241.1 or KAI7838052.1 or KAI7838053.1 or KAI7839402.1 or KAI7842303.1 or KAI7842911.1 or KAI7845494.1 or KAI7846465.1 | -